L-lysine degradation via saccharopine pathway in Wenzhouxiangella limi

Class: Amino-acid degradation. Proteins placed by automatic annotation (unreviewed entries).

Sub-pathway: glutaryl-CoA from L-lysine
Step 6 of 6: dihydrolipoyllysine-residue succinyltransferase (EC 2.3.1.61). Genes: sucB (G3I74_03805, A0A845V3N5)
  N(6)-[(R)-dihydrolipoyl]-L-lysyl-[protein] + succinyl-CoA = N(6)-[(R)-S(8)-succinyldihydrolipoyl]-L-lysyl-[protein] + CoA [RHEA:15213]
